L-leucine degradation I in Undaria pinnatifida
Subsystem of phaeogem Undaria pinnatifida, a genome-scale metabolic model of Undaria pinnatifida. It holds 5 reactions and 25 genes.

1. L-Leucine:2-oxoglutarate aminotransferase (BRANCHED-CHAINAMINOTRANSFERLEU-RXN)
   L-leucine + 2-oxoglutarate <-> L-glutamate + 4-methyl-2-oxopentanoate  (cytosol)
   Genes: (UNPIN0010CG0320) or (UNPIN0338CG0040 and UNPIN0764CG0060) or (UNPIN0764CG0060) or (UNPIN0012CG0270) or (UNPIN0338CG0040 and UNPIN1595CG0010 and UNPIN0764CG0060) or (UNPIN1595CG0010)

2. (S)-3-Hydroxy-3-methylglutaryl-CoA acetoacetate-lyase (HYDROXYMETHYLGLUTARYL-COA-LYASE-RXN)
   (S)-3-hydroxy-3-methylglutaryl-CoA -> acetoacetate + acetyl-CoA  (cytosol)
   Genes: (UNPIN3249CG0010 and UNPIN0211CG0070) or (UNPIN1123CG0040) or (UNPIN1123CG0040 and UNPIN1856CG0100)

3. (S)-3-Hydroxy-3-methylglutaryl-CoA hydro-lyase (METHYLGLUTACONYL-COA-HYDRATASE-RXN)
   (S)-3-hydroxy-3-methylglutaryl-CoA <-> H2O + 3-methylglutaconyl-CoA  (cytosol)
   Genes: (UNPIN0029CG0100) or (UNPIN0538CG0130)

4. 3-methylbutanoyl-CoA:(acceptor) oxidoreductase (RXN0-2301)
   3-methylbutanoyl-CoA + an oxidized electron-transfer flavoprotein + H+ -> 3-methylcrotonyl-CoA + a reduced electron-transfer flavoprotein  (cytosol)
   Genes: UNPIN0794CG0060

5. methylcrotonoyl-CoA carboxylase (METHYLCROTONYL-COA-CARBOXYLASE-RXN)
   3-methylcrotonyl-CoA + hydrogencarbonate + ATP -> ADP + phosphate + H+ + 3-methylglutaconyl-CoA  (cytosol)
   Genes: (UNPIN1196CG0050 and UNPIN2094CG0030) or (UNPIN0050CG0490) or (UNPIN1914CG0010 and UNPIN0549CG0070) or (UNPIN0013CG0580) or (UNPIN1196CG0050 and UNPIN1196CG0040 and UNPIN2094CG0020 and UNPIN2094CG0030) or (UNPIN1196CG0040 and UNPIN2094CG0020) or (UNPIN0035CG0180) or (UNPIN2583CG0010 and UNPIN0549CG0080) or (UNPIN1123CG0040 and UNPIN1856CG0100) or (UNPIN2678CG0030 and UNPIN0050CG0490) or (UNPIN0204CG0130)